Glycolysis in Paenirhodobacter populi

Class: Carbohydrate degradation. Proteins placed by automatic annotation (unreviewed entries).

Sub-pathway: D-glyceraldehyde 3-phosphate and glycerone phosphate from D-glucose
Step 2 of 4: glucose-6-phosphate isomerase (EC 5.3.1.9). Genes: pgi (D2T33_08905, A0A443IXC1)
  alpha-D-glucose 6-phosphate = beta-D-fructose 6-phosphate [RHEA:11816]

Sub-pathway: D-glyceraldehyde 3-phosphate from glycerone phosphate
Step 1 of 1: triose-phosphate isomerase (EC 5.3.1.1). Genes: tpiA (D2T33_07450, A0A451GCI0)
  D-glyceraldehyde 3-phosphate = dihydroxyacetone phosphate [RHEA:18585]

Sub-pathway: pyruvate from D-glyceraldehyde 3-phosphate
Step 2 of 5: phosphoglycerate kinase (EC 2.7.2.3). Genes: pgk (D2T33_06710, A0A451GD12)
  (2R)-3-phosphoglycerate + ATP = (2R)-3-phospho-glyceroyl phosphate + ADP [RHEA:14801]
Step 3 of 5: phosphoglycerate mutase (2,3-diphosphoglycerate-dependent) (EC 5.4.2.11); phosphoglycerate mutase (2,3-diphosphoglycerate-independent) (EC 5.4.2.12). Genes: gpmA (D2T33_19085, A0A443IL83), gpmI (D2T33_17730, A0A443IN59)
  (2R)-2-phosphoglycerate = (2R)-3-phosphoglycerate [RHEA:15901]
Step 4 of 5: phosphopyruvate hydratase (EC 4.2.1.11). Genes: eno (D2T33_01705, A0A443KQX1)
  (2R)-2-phosphoglycerate = phosphoenolpyruvate + H2O [RHEA:10164]
Step 5 of 5: pyruvate kinase (EC 2.7.1.40). Genes: D2T33_15770 (A0A443IPZ9), pyk (D2T33_05690, A0A443J0H3)
  pyruvate + ATP = phosphoenolpyruvate + ADP + H(+) [RHEA:18157]

Not placed at a step:
Other members. Genes: D2T33_06705 (A0A443KD30)
